phytol degradation in Hypericibacter adhaerens
Subsystem of Hypericibacter-adhaerens (paromita98/RECONSTRUCTION-OF-GENOME-SCALE-METABOLIC-MODEL), a genome-scale metabolic model of Hypericibacter adhaerens. It holds 80 reactions and 45 genes.

1. 2,5-dioxopentanoate:NADP+ 5-oxidoreductase, EC 1.2.1.3, 1.1.1.70
   H2O + NADP + 2,5-Dioxopentanoate <=> 2 H+ + 2-Oxoglutarate + NADPH  (cytosol)
   Genes: NZ_CP042582_1_1089426_1090826 or NZ_CP042582_1_1453657_1452206 or NZ_CP042582_1_1991467_1992936 or NZ_CP042582_1_2425901_2427379 or NZ_CP042582_1_2951513_2950020 or NZ_CP042582_1_2965611_2967056 or NZ_CP042582_1_3060313_3058838 or NZ_CP042582_1_3361467_3360052 or NZ_CP042582_1_4032041_4030596 or NZ_CP042582_1_4076537_4075089 or NZ_CP042582_1_4664060_4662630 or NZ_CP042582_1_5062101_5063570 or NZ_CP042582_1_5118402_5119871 or NZ_CP042582_1_5321952_5320549 or NZ_CP042582_1_5355824_5357293 or NZ_CP042582_1_714560_713142 or NZ_CP042582_1_716219_714801 or NZ_CP042582_1_722173_720722 or NZ_CP042582_1_957143_958567

2. Ethanol:NAD+ oxidoreductase, EC 1.1.1.1
   NAD + Ethanol <=> H+ + NADH + Acetaldehyde  (cytosol)
   Genes: NZ_CP042582_1_1403109_1404215

3. Acetaldehyde:NAD+ oxidoreductase, EC 1.2.1.5
   H2O + NAD + Acetaldehyde => 2 H+ + NADH + Acetate  (cytosol)
   Genes: NZ_CP042582_1_1089426_1090826 or NZ_CP042582_1_1453657_1452206 or NZ_CP042582_1_1991479_1992948 or NZ_CP042582_1_2425901_2427379 or NZ_CP042582_1_2951513_2950020 or NZ_CP042582_1_2965782_2967065 or NZ_CP042582_1_3060313_3058838 or NZ_CP042582_1_3361473_3360076 or NZ_CP042582_1_4032050_4030602 or NZ_CP042582_1_4076537_4075089 or NZ_CP042582_1_5062101_5063570 or NZ_CP042582_1_5118414_5119880 or NZ_CP042582_1_5355824_5357293 or NZ_CP042582_1_714560_713142 or NZ_CP042582_1_716219_714801 or NZ_CP042582_1_722167_720719 or NZ_CP042582_1_957101_958552

4. 3-aminopropanal:NAD+ oxidoreductase, EC 1.2.1.5
   2 H+ + NADH + beta-Alanine <=> H2O + NAD + 3-Aminopropanal  (cytosol)
   Genes: NZ_CP042582_1_1089426_1090826 or NZ_CP042582_1_1453657_1452206 or NZ_CP042582_1_1991479_1992948 or NZ_CP042582_1_2425901_2427379 or NZ_CP042582_1_2951513_2950020 or NZ_CP042582_1_2965602_2967047 or NZ_CP042582_1_3060313_3058838 or NZ_CP042582_1_3361473_3360076 or NZ_CP042582_1_4032050_4030602 or NZ_CP042582_1_4076537_4075089 or NZ_CP042582_1_5062101_5063570 or NZ_CP042582_1_5118402_5119871 or NZ_CP042582_1_5355824_5357293 or NZ_CP042582_1_714560_713142 or NZ_CP042582_1_716219_714801 or NZ_CP042582_1_722167_720719 or NZ_CP042582_1_957101_958552

5. Glycerol:NAD+ oxidoreductase, EC 1.1.1.21, 1.1.1.139
   NAD + Glycerol <=> H+ + NADH + D-Glyceraldehyde  (cytosol)
   Genes: NZ_CP042582_1_1403109_1404215 or NZ_CP042582_1_4538686_4539510 or NZ_CP042582_1_4682220_4681402

6. D-Glyceraldehyde:NAD+ oxidoreductase, EC 1.2.1.3, 1.1.1.70
   H2O + NAD + D-Glyceraldehyde => 2 H+ + NADH + Glycerate  (cytosol)
   Genes: NZ_CP042582_1_1089426_1090826 or NZ_CP042582_1_1453657_1452206 or NZ_CP042582_1_1991488_1992942 or NZ_CP042582_1_2425901_2427379 or NZ_CP042582_1_2951513_2950020 or NZ_CP042582_1_2965602_2967047 or NZ_CP042582_1_3060313_3058838 or NZ_CP042582_1_3361467_3360052 or NZ_CP042582_1_4032050_4030602 or NZ_CP042582_1_4076537_4075089 or NZ_CP042582_1_5062143_5063585 or NZ_CP042582_1_5118402_5119871 or NZ_CP042582_1_5355824_5357293 or NZ_CP042582_1_714560_713142 or NZ_CP042582_1_716219_714801 or NZ_CP042582_1_722218_720725 or NZ_CP042582_1_957143_958567

7. Butanoate:CoA ligase (AMP-forming), EC 6.2.1.3
   ATP + CoA + Butyrate => PPi + H+ + AMP + Butyryl-CoA  (cytosol)
   Genes: NZ_CP042582_1_3287269_3285674

8. hexadecanoyl-CoA:NADP+ trans-2-oxidoreductase, EC 1.3.1.38
   H+ + NADPH + (2E)-Hexadecenoyl-CoA => NADP + Palmitoyl-CoA  (cytosol)
   Genes: NZ_CP042582_1_129505_130629 or NZ_CP042582_1_1914783_1915382 or NZ_CP042582_1_4184421_4183693

9. Palmitate:CoA ligase (AMP-forming), EC 6.2.1.3
   ATP + CoA + Palmitate => PPi + H+ + AMP + Palmitoyl-CoA  (cytosol)
   Genes: NZ_CP042582_1_3287269_3285674

10. 4-Aminobutyraldehyde:NAD+ oxidoreductase, EC 1.2.1.3, 1.1.1.70
   H2O + NADP + 4-Aminobutanal => 2 H+ + NADPH + GABA  (cytosol)
   Genes: NZ_CP042582_1_1089426_1090826 or NZ_CP042582_1_1453657_1452206 or NZ_CP042582_1_1991488_1992942 or NZ_CP042582_1_2425901_2427379 or NZ_CP042582_1_2951513_2950020 or NZ_CP042582_1_2965602_2967047 or NZ_CP042582_1_3060313_3058838 or NZ_CP042582_1_3361467_3360052 or NZ_CP042582_1_4032050_4030602 or NZ_CP042582_1_4076537_4075089 or NZ_CP042582_1_5062143_5063585 or NZ_CP042582_1_5118402_5119871 or NZ_CP042582_1_5355824_5357293 or NZ_CP042582_1_714560_713142 or NZ_CP042582_1_716219_714801 or NZ_CP042582_1_722218_720725 or NZ_CP042582_1_957143_958567

11. Retinol:NAD+ oxidoreductase, EC 1.1.1.1
   NAD + Retinol <=> H+ + NADH + Retinal  (cytosol)
   Genes: NZ_CP042582_1_1403109_1404215

12. Propane-1,3-diol:NAD+ 1-oxidoreductase, EC 1.1.1.1
   H+ + NADH + Propanal <=> NAD + Optal  (cytosol)
   Genes: NZ_CP042582_1_1403109_1404215

13. 4-aminobutanal:NAD+ 1-oxidoreductase, EC 1.2.1.3, 1.1.1.70
   H2O + NAD + 4-Aminobutanal => 2 H+ + NADH + GABA  (cytosol)
   Genes: NZ_CP042582_1_1089426_1090826 or NZ_CP042582_1_1453657_1452206 or NZ_CP042582_1_1991488_1992942 or NZ_CP042582_1_2425901_2427379 or NZ_CP042582_1_2951513_2950020 or NZ_CP042582_1_2965602_2967047 or NZ_CP042582_1_3060313_3058838 or NZ_CP042582_1_3361467_3360052 or NZ_CP042582_1_4032050_4030602 or NZ_CP042582_1_4076537_4075089 or NZ_CP042582_1_5062143_5063585 or NZ_CP042582_1_5118402_5119871 or NZ_CP042582_1_5355824_5357293 or NZ_CP042582_1_714560_713142 or NZ_CP042582_1_716219_714801 or NZ_CP042582_1_722173_720722 or NZ_CP042582_1_957143_958567

14. Phenylethylalcohol:NAD+ oxidoreductase, EC 1.1.1.1
   NAD + 2-phenylethanol <=> H+ + NADH + alpha-Tolualdehyde  (cytosol)
   Genes: NZ_CP042582_1_1403109_1404215

15. Indole-3-acetaldehyde:NAD+ oxidoreductase, EC 1.2.1.3, 1.1.1.70
   H2O + NAD + Indoleacetaldehyde <=> 2 H+ + NADH + Indoleacetate  (cytosol)
   Genes: NZ_CP042582_1_1089426_1090826 or NZ_CP042582_1_1453657_1452206 or NZ_CP042582_1_1991488_1992942 or NZ_CP042582_1_2425901_2427379 or NZ_CP042582_1_2951513_2950020 or NZ_CP042582_1_2965602_2967047 or NZ_CP042582_1_3060313_3058838 or NZ_CP042582_1_3361467_3360052 or NZ_CP042582_1_4032050_4030602 or NZ_CP042582_1_4076537_4075089 or NZ_CP042582_1_5062143_5063585 or NZ_CP042582_1_5118402_5119871 or NZ_CP042582_1_5355824_5357293 or NZ_CP042582_1_714560_713142 or NZ_CP042582_1_716219_714801 or NZ_CP042582_1_722218_720725 or NZ_CP042582_1_957143_958567

16. 2-Propyn-1-al:NAD+ oxidoreductase, EC 1.2.1.3, 1.1.1.70
   H2O + NAD + 2-Propyn-1-al <=> 2 H+ + NADH + Propynoate  (cytosol)
   Genes: NZ_CP042582_1_1089426_1090826 or NZ_CP042582_1_1453657_1452206 or NZ_CP042582_1_1991488_1992942 or NZ_CP042582_1_2425901_2427379 or NZ_CP042582_1_2951513_2950020 or NZ_CP042582_1_2965602_2967047 or NZ_CP042582_1_3060313_3058838 or NZ_CP042582_1_3361467_3360052 or NZ_CP042582_1_4032050_4030602 or NZ_CP042582_1_4076537_4075089 or NZ_CP042582_1_5062143_5063585 or NZ_CP042582_1_5118402_5119871 or NZ_CP042582_1_5355824_5357293 or NZ_CP042582_1_714560_713142 or NZ_CP042582_1_716219_714801 or NZ_CP042582_1_722218_720725 or NZ_CP042582_1_957143_958567

17. D-Glucuronolactone:NAD+ oxidoreductase, EC 1.2.1.3, 1.1.1.70
   2 H2O + NAD + Glucurone => 3 H+ + NADH + D-Glucarate  (cytosol)
   Genes: NZ_CP042582_1_1089426_1090826 or NZ_CP042582_1_1453657_1452206 or NZ_CP042582_1_1991488_1992942 or NZ_CP042582_1_2425901_2427379 or NZ_CP042582_1_2951513_2950020 or NZ_CP042582_1_2965602_2967047 or NZ_CP042582_1_3060313_3058838 or NZ_CP042582_1_3361467_3360052 or NZ_CP042582_1_4032050_4030602 or NZ_CP042582_1_4076537_4075089 or NZ_CP042582_1_5062143_5063585 or NZ_CP042582_1_5118402_5119871 or NZ_CP042582_1_5355824_5357293 or NZ_CP042582_1_714560_713142 or NZ_CP042582_1_716219_714801 or NZ_CP042582_1_722218_720725 or NZ_CP042582_1_957143_958567

18. 4-Trimethylammoniobutanal:NAD+ 1-oxidoreductase, EC 1.2.1.3, 1.1.1.70
   H2O + NAD + 4-Trimethylammoniobutanal <=> 2 H+ + NADH + gamma-butyrobetaine  (cytosol)
   Genes: NZ_CP042582_1_1089426_1090826 or NZ_CP042582_1_1453657_1452206 or NZ_CP042582_1_1991479_1992948 or NZ_CP042582_1_2425901_2427379 or NZ_CP042582_1_2951513_2950020 or NZ_CP042582_1_2965629_2967080 or NZ_CP042582_1_3060313_3058838 or NZ_CP042582_1_3361467_3360052 or NZ_CP042582_1_4032008_4030599 or NZ_CP042582_1_4076537_4075089 or NZ_CP042582_1_4664108_4662582 or NZ_CP042582_1_5062143_5063585 or NZ_CP042582_1_5118414_5119880 or NZ_CP042582_1_5321901_5320552 or NZ_CP042582_1_5355824_5357293 or NZ_CP042582_1_714560_713142 or NZ_CP042582_1_716219_714801 or NZ_CP042582_1_722155_720719 or NZ_CP042582_1_957143_958567

19. 3,4-Dihydroxyphenylacetaldehyde:NAD+ oxidoreductase, EC 1.2.1.29
   H2O + NAD + Protocatechuatealdehyde <=> 2 H+ + NADH + Homoprotocatechuate  (cytosol)
   Genes: NZ_CP042582_1_1089414_1090832 or NZ_CP042582_1_1453657_1452206 or NZ_CP042582_1_1991479_1992948 or NZ_CP042582_1_2425892_2427355 or NZ_CP042582_1_2951513_2950020 or NZ_CP042582_1_2965602_2967047 or NZ_CP042582_1_3060313_3058838 or NZ_CP042582_1_3361473_3360076 or NZ_CP042582_1_4032008_4030599 or NZ_CP042582_1_4076537_4075089 or NZ_CP042582_1_4664084_4662636 or NZ_CP042582_1_5062101_5063570 or NZ_CP042582_1_5118414_5119880 or NZ_CP042582_1_5355824_5357293 or NZ_CP042582_1_714560_713142 or NZ_CP042582_1_716219_714801 or NZ_CP042582_1_722167_720719 or NZ_CP042582_1_957101_958552

20. trans-Oct-2-enoyl-CoA reductase, EC 1.3.1.38
   H+ + NADPH + (2E)-Octenoyl-CoA => NADP + Octanoyl-CoA  (cytosol)
   Genes: NZ_CP042582_1_129505_130629 or NZ_CP042582_1_1914783_1915382 or NZ_CP042582_1_4184421_4183693

21. trans-Dodec-2-enoyl-CoA reductase, EC 1.3.1.38
   H+ + NADPH + (2E)-Dodecenoyl-CoA => NADP + Lauroyl-CoA  (cytosol)
   Genes: NZ_CP042582_1_129505_130629 or NZ_CP042582_1_1914783_1915382 or NZ_CP042582_1_4184421_4183693

22. (S)-Methylmalonate semialdehyde:NAD+ oxidoreductase, EC 1.2.1.3, 1.1.1.70
   H2O + NAD + 3-Oxo-2-methylpropanoate <=> 2 H+ + NADH + Methylmalonate  (cytosol)
   Genes: NZ_CP042582_1_1089426_1090826 or NZ_CP042582_1_1453657_1452206 or NZ_CP042582_1_1991488_1992942 or NZ_CP042582_1_2425901_2427379 or NZ_CP042582_1_2951513_2950020 or NZ_CP042582_1_2965602_2967047 or NZ_CP042582_1_3060313_3058838 or NZ_CP042582_1_3361467_3360052 or NZ_CP042582_1_4032050_4030602 or NZ_CP042582_1_4076537_4075089 or NZ_CP042582_1_5062143_5063585 or NZ_CP042582_1_5118402_5119871 or NZ_CP042582_1_5355824_5357293 or NZ_CP042582_1_714560_713142 or NZ_CP042582_1_716219_714801 or NZ_CP042582_1_722218_720725 or NZ_CP042582_1_957143_958567

23. trans-Tetradec-2-enoyl-CoA reductase, EC 1.3.1.38
   H+ + NADPH + (2E)-Tetradecenoyl-CoA => NADP + Myristoyl-CoA  (cytosol)
   Genes: NZ_CP042582_1_129505_130629 or NZ_CP042582_1_1914783_1915382 or NZ_CP042582_1_4184421_4183693

24. Imidazole acetaldehyde:NAD+ oxidoreductase, EC 1.2.1.3, 1.1.1.70
   H2O + NAD + Imidazole acetaldehyde <=> 2 H+ + NADH + 4-Imidazoleacetate  (cytosol)
   Genes: NZ_CP042582_1_1089426_1090826 or NZ_CP042582_1_1453657_1452206 or NZ_CP042582_1_1991488_1992942 or NZ_CP042582_1_2425901_2427379 or NZ_CP042582_1_2951513_2950020 or NZ_CP042582_1_2965602_2967047 or NZ_CP042582_1_3060313_3058838 or NZ_CP042582_1_3361467_3360052 or NZ_CP042582_1_4032050_4030602 or NZ_CP042582_1_4076537_4075089 or NZ_CP042582_1_5062143_5063585 or NZ_CP042582_1_5118402_5119871 or NZ_CP042582_1_5355824_5357293 or NZ_CP042582_1_714560_713142 or NZ_CP042582_1_716219_714801 or NZ_CP042582_1_722218_720725 or NZ_CP042582_1_957143_958567

25. 4-Hydroxyphenylethanol:NAD+ oxidoreductase, EC 1.1.1.1
   NAD + Tyrosol <=> H+ + NADH + 4-Hydroxyphenylacetaldehyde  (cytosol)
   Genes: NZ_CP042582_1_1403109_1404215

26. trans-Dec-2-enoyl-CoA reductase, EC 1.3.1.38
   H+ + NADPH + (2E)-Decenoyl-CoA => NADP + Decanoyl-CoA  (cytosol)
   Genes: NZ_CP042582_1_129505_130629 or NZ_CP042582_1_1914783_1915382 or NZ_CP042582_1_4184421_4183693

27. rxn03282, EC 1.1.1.1
   NAD + 5beta-Cholestane-3alpha,7alpha,26-triol <=> H+ + NADH + 3alpha,7alpha-Dihydroxy-5beta-cholestan-26-al  (cytosol)
   Genes: NZ_CP042582_1_1403109_1404215

28. 3alpha,7alpha-Dihydroxy-5beta-cholestan-26-al:NAD+ oxidoreductase, EC 1.2.1.3, 1.1.1.70
   H2O + NAD + 3alpha,7alpha-Dihydroxy-5beta-cholestan-26-al <=> 2 H+ + NADH + 3alpha,7alpha-Dihydroxy-5beta-cholestanate  (cytosol)
   Genes: NZ_CP042582_1_1089426_1090826 or NZ_CP042582_1_1453657_1452206 or NZ_CP042582_1_1991488_1992942 or NZ_CP042582_1_2425901_2427379 or NZ_CP042582_1_2951513_2950020 or NZ_CP042582_1_2965602_2967047 or NZ_CP042582_1_3060313_3058838 or NZ_CP042582_1_3361467_3360052 or NZ_CP042582_1_4032050_4030602 or NZ_CP042582_1_4076537_4075089 or NZ_CP042582_1_5062143_5063585 or NZ_CP042582_1_5118402_5119871 or NZ_CP042582_1_5355824_5357293 or NZ_CP042582_1_714560_713142 or NZ_CP042582_1_716219_714801 or NZ_CP042582_1_722218_720725 or NZ_CP042582_1_957143_958567

29. 3,4-Dihydroxyphenylethyleneglycol:NAD+ oxidoreductase, EC 1.1.1.1
   NAD + 3,4-Dihydroxyphenylethyleneglycol <=> H+ + NADH + 3,4-Dihydroxymandelaldehyde  (cytosol)
   Genes: NZ_CP042582_1_1403109_1404215

30. 3,4-Dihydroxymandelaldehyde:NAD+ oxidoreductase, EC 1.2.1.5
   H2O + NAD + 3,4-Dihydroxymandelaldehyde <=> 2 H+ + NADH + Dihydroxymandelic acid  (cytosol)
   Genes: NZ_CP042582_1_1089426_1090826 or NZ_CP042582_1_1453657_1452206 or NZ_CP042582_1_1991479_1992948 or NZ_CP042582_1_2425901_2427379 or NZ_CP042582_1_2951513_2950020 or NZ_CP042582_1_2965782_2967065 or NZ_CP042582_1_3060313_3058838 or NZ_CP042582_1_3361473_3360076 or NZ_CP042582_1_4032050_4030602 or NZ_CP042582_1_4076537_4075089 or NZ_CP042582_1_5062101_5063570 or NZ_CP042582_1_5118414_5119880 or NZ_CP042582_1_5355824_5357293 or NZ_CP042582_1_714560_713142 or NZ_CP042582_1_716219_714801 or NZ_CP042582_1_722167_720719 or NZ_CP042582_1_957101_958552

31. 3-Methoxy-4-hydroxyphenylglycolaldehyde:NAD+ oxidoreductase, EC 1.2.1.5
   H2O + NAD + 3-Methoxy-4-hydroxyphenylglycolaldehyde <=> 2 H+ + NADH + Vanillylmandelic acid  (cytosol)
   Genes: NZ_CP042582_1_1089426_1090826 or NZ_CP042582_1_1453657_1452206 or NZ_CP042582_1_1991479_1992948 or NZ_CP042582_1_2425901_2427379 or NZ_CP042582_1_2951513_2950020 or NZ_CP042582_1_2965782_2967065 or NZ_CP042582_1_3060313_3058838 or NZ_CP042582_1_3361473_3360076 or NZ_CP042582_1_4032050_4030602 or NZ_CP042582_1_4076537_4075089 or NZ_CP042582_1_5062101_5063570 or NZ_CP042582_1_5118414_5119880 or NZ_CP042582_1_5355824_5357293 or NZ_CP042582_1_714560_713142 or NZ_CP042582_1_716219_714801 or NZ_CP042582_1_722167_720719 or NZ_CP042582_1_957101_958552

32. 5-Hydroxyindoleacetaldehyde:NAD+ oxidoreductase, EC 1.2.1.3, 1.1.1.70
   H2O + NAD + 5-Hydroxyindoleacetaldehyde <=> 2 H+ + NADH + 5-Hydroxyindoleacetate  (cytosol)
   Genes: NZ_CP042582_1_1089426_1090826 or NZ_CP042582_1_1453657_1452206 or NZ_CP042582_1_1991488_1992942 or NZ_CP042582_1_2425901_2427379 or NZ_CP042582_1_2951513_2950020 or NZ_CP042582_1_2965602_2967047 or NZ_CP042582_1_3060313_3058838 or NZ_CP042582_1_3361467_3360052 or NZ_CP042582_1_4032050_4030602 or NZ_CP042582_1_4076537_4075089 or NZ_CP042582_1_5062143_5063585 or NZ_CP042582_1_5118402_5119871 or NZ_CP042582_1_5355824_5357293 or NZ_CP042582_1_714560_713142 or NZ_CP042582_1_716219_714801 or NZ_CP042582_1_722218_720725 or NZ_CP042582_1_957143_958567

33. N4-Acetylaminobutanal:NAD+ oxidoreductase, EC 1.2.1.3, 1.1.1.70
   H2O + NAD + N4-Acetylaminobutanal <=> 2 H+ + NADH + 4-Acetamidobutanoate  (cytosol)
   Genes: NZ_CP042582_1_1089426_1090826 or NZ_CP042582_1_1453657_1452206 or NZ_CP042582_1_1991488_1992942 or NZ_CP042582_1_2425901_2427379 or NZ_CP042582_1_2951513_2950020 or NZ_CP042582_1_2965602_2967047 or NZ_CP042582_1_3060313_3058838 or NZ_CP042582_1_3361467_3360052 or NZ_CP042582_1_4032050_4030602 or NZ_CP042582_1_4076537_4075089 or NZ_CP042582_1_5062143_5063585 or NZ_CP042582_1_5118402_5119871 or NZ_CP042582_1_5355824_5357293 or NZ_CP042582_1_714560_713142 or NZ_CP042582_1_716219_714801 or NZ_CP042582_1_722218_720725 or NZ_CP042582_1_957143_958567

34. Chloroacetaldehyde:NAD+ oxidoreductase, EC 1.2.1.3, 1.1.1.70
   H2O + NAD + 2-Chloroethanal <=> 2 H+ + NADH + Chloroacetic acid  (cytosol)
   Genes: NZ_CP042582_1_1089426_1090826 or NZ_CP042582_1_1453657_1452206 or NZ_CP042582_1_1991488_1992942 or NZ_CP042582_1_2425901_2427379 or NZ_CP042582_1_2951513_2950020 or NZ_CP042582_1_2965602_2967047 or NZ_CP042582_1_3060313_3058838 or NZ_CP042582_1_3361467_3360052 or NZ_CP042582_1_4032050_4030602 or NZ_CP042582_1_4076537_4075089 or NZ_CP042582_1_5062143_5063585 or NZ_CP042582_1_5118402_5119871 or NZ_CP042582_1_5355824_5357293 or NZ_CP042582_1_714560_713142 or NZ_CP042582_1_716219_714801 or NZ_CP042582_1_722218_720725 or NZ_CP042582_1_957143_958567

35. 3-Methylbutanol:NAD(P) oxidoreductase, EC 1.1.1.1
   NAD + Isoamyl alcohol <=> H+ + NADH + 3-Methylbutanal  (cytosol)
   Genes: NZ_CP042582_1_1403109_1404215

36. Aldehyde:NAD+ oxidoreductase, EC 1.2.1.3, 1.1.1.70
   H2O + NAD + Perillaldehyde <=> 2 H+ + NADH + Perillic acid  (cytosol)
   Genes: NZ_CP042582_1_1089426_1090826 or NZ_CP042582_1_1453657_1452206 or NZ_CP042582_1_1991488_1992942 or NZ_CP042582_1_2425901_2427379 or NZ_CP042582_1_2951513_2950020 or NZ_CP042582_1_2965602_2967047 or NZ_CP042582_1_3060313_3058838 or NZ_CP042582_1_3361467_3360052 or NZ_CP042582_1_4032050_4030602 or NZ_CP042582_1_4076537_4075089 or NZ_CP042582_1_5062143_5063585 or NZ_CP042582_1_5118402_5119871 or NZ_CP042582_1_5355824_5357293 or NZ_CP042582_1_714560_713142 or NZ_CP042582_1_716219_714801 or NZ_CP042582_1_722218_720725 or NZ_CP042582_1_957143_958567

37. 1-hydroxymethylnaphthalene:NAD+ oxidoreductase, EC 1.1.1.1
   NAD + 1-Naphthalenemethanol <=> H+ + NADH + 1-Naphthaldehyde  (cytosol)
   Genes: NZ_CP042582_1_1403109_1404215

38. (2-naphthyl)methanol:NAD+ oxidoreductase, EC 1.1.1.1
   NAD + (2-Naphthyl)methanol <=> H+ + NADH + 2-Naphthaldehyde  (cytosol)
   Genes: NZ_CP042582_1_1403109_1404215

39. trans-Hex-2-enoyl-CoA reductase, EC 1.3.1.38
   H+ + NADPH + (2E)-Hexenoyl-CoA => NADP + Hexanoyl-CoA  (cytosol)
   Genes: NZ_CP042582_1_129505_130629 or NZ_CP042582_1_1914783_1915382 or NZ_CP042582_1_4184421_4183693

40. Trichloroethanol:NAD+ oxidoreductase, EC 1.1.1.1
   H+ + NADH + Chloral hydrate => H2O + NAD + Trichloroethanol  (cytosol)
   Genes: NZ_CP042582_1_1403109_1404215

41. FACOAL140(ISO), EC 6.2.1.3
   ATP + CoA + fa1 => PPi + AMP + fa1coa  (cytosol)
   Genes: NZ_CP042582_1_3287269_3285674

42. FACOAL150(anteiso), EC 6.2.1.3
   ATP + CoA + fa4 => PPi + AMP + fa4coa  (cytosol)
   Genes: NZ_CP042582_1_3287269_3285674

43. FACOAL150(ISO), EC 6.2.1.3
   ATP + CoA + fa3 => PPi + AMP + fa3coa  (cytosol)
   Genes: NZ_CP042582_1_3287269_3285674

44. FACOAL160(ISO), EC 6.2.1.3
   ATP + CoA + fa6 => PPi + AMP + fa6coa  (cytosol)
   Genes: NZ_CP042582_1_3287269_3285674

45. FACOAL170(anteiso), EC 6.2.1.3
   ATP + CoA + fa12 => PPi + AMP + fa12coa  (cytosol)
   Genes: NZ_CP042582_1_3287269_3285674

46. FACOAL170(ISO), EC 6.2.1.3
   ATP + CoA + fa11 => PPi + AMP + fa11coa  (cytosol)
   Genes: NZ_CP042582_1_3287269_3285674

47. acyl-coenzyme A ligase, EC 6.2.1.3
   ATP + CoA + Myristic acid => PPi + H+ + AMP + Myristoyl-CoA  (cytosol)
   Genes: NZ_CP042582_1_3287269_3285674

48. rxn07575, EC 1.3.1.38
   NADPH + (2E)-Octadecenoyl-CoA => NADP + strcoa  (cytosol)
   Genes: NZ_CP042582_1_1914783_1915382 or NZ_CP042582_1_4184421_4183693

49. fatty-acid-CoA ligase (decanoate transport via vectoral Co-A coupling), EC 6.2.1.3
   ATP [cytosol] + CoA [cytosol] + H+ [extracellular space] + Decanoate [extracellular space] => PPi [cytosol] + 2 H+ [cytosol] + AMP [cytosol] + Decanoyl-CoA [cytosol]
   Genes: NZ_CP042582_1_3287269_3285674

50. fatty-acid-CoA ligase (dodecanoate transport via vectoral Co-A coupling), EC 6.2.1.3
   ATP [cytosol] + CoA [cytosol] + H+ [extracellular space] + ddca [extracellular space] => PPi [cytosol] + 2 H+ [cytosol] + AMP [cytosol] + Lauroyl-CoA [cytosol]
   Genes: NZ_CP042582_1_3287269_3285674

51. fatty-acid-CoA ligase (tetradecanoate transport via vectoral Co-A coupling), EC 6.2.1.3
   ATP [cytosol] + CoA [cytosol] + H+ [extracellular space] + Myristic acid [extracellular space] => PPi [cytosol] + 2 H+ [cytosol] + AMP [cytosol] + Myristoyl-CoA [cytosol]
   Genes: NZ_CP042582_1_3287269_3285674

52. fatty-acid-CoA ligase (tetradecenoate transport via vectoral Co-A coupling), EC 6.2.1.3
   ATP [cytosol] + CoA [cytosol] + H+ [extracellular space] + tetradecenoate [extracellular space] => PPi [cytosol] + H+ [cytosol] + AMP [cytosol] + Tetradecenoyl-CoA [cytosol]
   Genes: NZ_CP042582_1_3287269_3285674

53. fatty-acid-CoA ligase (hexadecanoate transport via vectoral Co-A coupling), EC 6.2.1.3
   ATP [cytosol] + CoA [cytosol] + H+ [extracellular space] + Palmitate [extracellular space] => PPi [cytosol] + 2 H+ [cytosol] + AMP [cytosol] + Palmitoyl-CoA [cytosol]
   Genes: NZ_CP042582_1_3287269_3285674

54. fatty-acid-CoA ligase (hexadecenoate transport via vectoral Co-A coupling), EC 6.2.1.3
   ATP [cytosol] + CoA [cytosol] + H+ [extracellular space] + hexadecenoate [extracellular space] => PPi [cytosol] + H+ [cytosol] + AMP [cytosol] + Hexadecenoyl-CoA [cytosol]
   Genes: NZ_CP042582_1_3287269_3285674

55. fatty-acid-CoA ligase (octadecanoate transport via vectoral Co-A coupling), EC 6.2.1.3
   ATP [cytosol] + CoA [cytosol] + H+ [extracellular space] + ocdca [extracellular space] => PPi [cytosol] + 2 H+ [cytosol] + AMP [cytosol] + strcoa [cytosol]
   Genes: NZ_CP042582_1_3287269_3285674

56. fatty-acid-CoA ligase (octadecenoate transport via vectoral Co-A coupling), EC 6.2.1.3
   ATP [cytosol] + CoA [cytosol] + H+ [extracellular space] + octadecenoate [extracellular space] => PPi [cytosol] + H+ [cytosol] + AMP [cytosol] + Octadecenoyl-CoA [cytosol]
   Genes: NZ_CP042582_1_3287269_3285674

57. fatty-acid-CoA ligase (hexanoate transport via vectoral Co-A coupling), EC 6.2.1.3
   ATP [cytosol] + CoA [cytosol] + H+ [extracellular space] + Hexanoate [extracellular space] => PPi [cytosol] + 2 H+ [cytosol] + AMP [cytosol] + Hexanoyl-CoA [cytosol]
   Genes: NZ_CP042582_1_3287269_3285674

58. fatty-acid-CoA ligase (octanoate transport via vectoral Co-A coupling), EC 6.2.1.3
   ATP [cytosol] + CoA [cytosol] + H+ [extracellular space] + octanoate [extracellular space] => PPi [cytosol] + 2 H+ [cytosol] + AMP [cytosol] + Octanoyl-CoA [cytosol]
   Genes: NZ_CP042582_1_3287269_3285674

59. fatty-acid--CoA ligase (octadecynoate), EC 6.2.1.3
   ATP + CoA + octadecynoate => PPi + AMP + Octadecynoyl-CoA  (cytosol)
   Genes: NZ_CP042582_1_3287269_3285674

60. acyl-coenzyme A ligase, EC 6.2.1.3
   ATP + CoA + ocdca => PPi + H+ + AMP + strcoa  (cytosol)
   Genes: NZ_CP042582_1_3287269_3285674

61. acyl-coenzyme A ligase, EC 6.2.1.3
   ATP + CoA + ddca => PPi + H+ + AMP + Lauroyl-CoA  (cytosol)
   Genes: NZ_CP042582_1_3287269_3285674

62. fatty-acid--CoA ligase (decanoate), peroxisomal, EC 6.2.1.3
   ATP + CoA + Decanoate => PPi + H+ + AMP + Decanoyl-CoA  (cytosol)
   Genes: NZ_CP042582_1_3287269_3285674

63. 1-octanal dehydrogenase (NAD+), EC 1.2.1.3, 1.1.1.70
   H2O + NAD + octanal <=> 2 H+ + NADH + octanoate  (cytosol)
   Genes: NZ_CP042582_1_1089426_1090826 or NZ_CP042582_1_1453657_1452206 or NZ_CP042582_1_1991488_1992942 or NZ_CP042582_1_2425901_2427379 or NZ_CP042582_1_2951513_2950020 or NZ_CP042582_1_2965602_2967047 or NZ_CP042582_1_3060313_3058838 or NZ_CP042582_1_3361467_3360052 or NZ_CP042582_1_4032050_4030602 or NZ_CP042582_1_4076537_4075089 or NZ_CP042582_1_5062143_5063585 or NZ_CP042582_1_5118402_5119871 or NZ_CP042582_1_5355824_5357293 or NZ_CP042582_1_714560_713142 or NZ_CP042582_1_716219_714801 or NZ_CP042582_1_722218_720725 or NZ_CP042582_1_957143_958567

64. octanoyl-CoA ligase, EC 6.2.1.3
   ATP + CoA + octanoate => PPi + H+ + AMP + Octanoyl-CoA  (cytosol)
   Genes: NZ_CP042582_1_3287269_3285674

65. fatty aldehyde dehydrogenase, EC 1.2.1.3, 1.1.1.70
   H2O + NAD + 1-Octanal <=> 2 H+ + NADH + octanoate  (cytosol)
   Genes: NZ_CP042582_1_1089426_1090826 or NZ_CP042582_1_1453657_1452206 or NZ_CP042582_1_1991488_1992942 or NZ_CP042582_1_2425901_2427379 or NZ_CP042582_1_2951513_2950020 or NZ_CP042582_1_2965602_2967047 or NZ_CP042582_1_3060313_3058838 or NZ_CP042582_1_3361467_3360052 or NZ_CP042582_1_4032050_4030602 or NZ_CP042582_1_4076537_4075089 or NZ_CP042582_1_5062143_5063585 or NZ_CP042582_1_5118402_5119871 or NZ_CP042582_1_5355824_5357293 or NZ_CP042582_1_714560_713142 or NZ_CP042582_1_716219_714801 or NZ_CP042582_1_722218_720725 or NZ_CP042582_1_957143_958567

66. fatty-acid--CoA ligase (Iso-C16:1), EC 6.2.1.3
   ATP + CoA + Fatty acid (Iso-C16:1) <=> PPi + H+ + AMP + Iso-C16:1 CoA  (cytosol)
   Genes: NZ_CP042582_1_3287269_3285674

67. fatty-acid--CoA ligase (anteiso-C17:1), EC 6.2.1.3
   ATP + CoA + Fatty acid (Anteiso-C17:1) <=> PPi + H+ + AMP + Anteiso-C17:1 CoA  (cytosol)
   Genes: NZ_CP042582_1_3287269_3285674

68. fatty-acid--CoA ligase (Iso-C17:1), EC 6.2.1.3
   ATP + CoA + Fatty acid (Iso-C17:1) <=> PPi + H+ + AMP + Iso-C17:1 CoA  (cytosol)
   Genes: NZ_CP042582_1_3287269_3285674

69. fatty-acid--CoA ligase (Iso-C14:0), EC 6.2.1.3
   ATP + CoA + fa1 => PPi + AMP + Iso-C14:0 CoA  (cytosol)
   Genes: NZ_CP042582_1_3287269_3285674

70. fatty-acid--CoA ligase (anteiso-C15:0), EC 6.2.1.3
   ATP + CoA + fa4 => PPi + AMP + Anteiso-C15:0 CoA  (cytosol)
   Genes: NZ_CP042582_1_3287269_3285674

71. fatty-acid--CoA ligase (Iso-C15:0), EC 6.2.1.3
   ATP + CoA + fa3 => PPi + AMP + Iso-C15:0 CoA  (cytosol)
   Genes: NZ_CP042582_1_3287269_3285674

72. fatty-acid--CoA ligase (Iso-C16:0), EC 6.2.1.3
   ATP + CoA + fa6 => PPi + AMP + Iso-C16:0 CoA  (cytosol)
   Genes: NZ_CP042582_1_3287269_3285674

73. fatty-acid--CoA ligase (Iso-C17:0), EC 6.2.1.3
   ATP + CoA + fa11 => PPi + AMP + Iso-C17:0 CoA  (cytosol)
   Genes: NZ_CP042582_1_3287269_3285674

74. alcophosphamide:NAD+ oxidoreductase, EC 1.1.1.1
   H+ + NADH + Aldophosphamide <=> NAD + Alcophosphamide  (cytosol)
   Genes: NZ_CP042582_1_1403109_1404215

75. 2-phenyl-1,3-propanediol monocarbamate:NAD+ oxidoreductase, EC 1.1.1.1
   NAD + 2-Phenyl-1,3-propanediol monocarbamate <=> H+ + NADH + 3-Carbamoyl-2-phenylpropionaldehyde  (cytosol)
   Genes: NZ_CP042582_1_1403109_1404215

76. 4-hydroxy-5-phenyltetrahydro-1,3-oxazin-2-one:NAD+ oxidoreductase, EC 1.1.1.1
   NAD + 4-Hydroxy-5-phenyltetrahydro-1,3-oxazin-2-one <=> H+ + NADH + 5-Phenyl-1,3-oxazinane-2,4-dione  (cytosol)
   Genes: NZ_CP042582_1_1403109_1404215

77. acyl coa transferase (c18:1(c9)), EC 6.2.1.3
   ATP + CoA + Oleate => PPi + H+ + AMP + cis-octadec-9-enoyl-coa  (cytosol)
   Genes: NZ_CP042582_1_3287269_3285674

78. trans-3-Chloro-2-propene-1-ol:NAD+ oxidoreductase, EC 1.1.1.1
   NAD + trans-3-Chloro-2-propene-1-ol <=> H+ + NADH + 3-Chloroallyl aldehyde  (cytosol)
   Genes: NZ_CP042582_1_1403109_1404215

79. cis-3-Chloro-2-propene-1-ol:NAD+ oxidoreductase, EC 1.1.1.1
   NAD + cis-3-Chloro-2-propene-1-ol <=> H+ + NADH + cis-3-Chloroallyl aldehyde  (cytosol)
   Genes: NZ_CP042582_1_1403109_1404215

80. 3-Butyn-1-al:NAD+ oxidoreductase, EC 1.2.1.3, 1.1.1.70
   H2O + NAD + 3-Butyn-1-al <=> 2 H+ + NADH + 3-Butynoate  (cytosol)
   Genes: NZ_CP042582_1_1089426_1090826 or NZ_CP042582_1_1453657_1452206 or NZ_CP042582_1_1991488_1992942 or NZ_CP042582_1_2425901_2427379 or NZ_CP042582_1_2951513_2950020 or NZ_CP042582_1_2965602_2967047 or NZ_CP042582_1_3060313_3058838 or NZ_CP042582_1_3361467_3360052 or NZ_CP042582_1_4032050_4030602 or NZ_CP042582_1_4076537_4075089 or NZ_CP042582_1_5062143_5063585 or NZ_CP042582_1_5118402_5119871 or NZ_CP042582_1_5355824_5357293 or NZ_CP042582_1_714560_713142 or NZ_CP042582_1_716219_714801 or NZ_CP042582_1_722218_720725 or NZ_CP042582_1_957143_958567

Genes: NZ_CP042582_1_1089426_1090826, NZ_CP042582_1_1453657_1452206, NZ_CP042582_1_1991467_1992936, NZ_CP042582_1_2425901_2427379, NZ_CP042582_1_2951513_2950020, NZ_CP042582_1_2965611_2967056, NZ_CP042582_1_3060313_3058838, NZ_CP042582_1_3361467_3360052, NZ_CP042582_1_4032041_4030596, NZ_CP042582_1_4076537_4075089, NZ_CP042582_1_4664060_4662630, NZ_CP042582_1_5062101_5063570, NZ_CP042582_1_5118402_5119871, NZ_CP042582_1_5321952_5320549, NZ_CP042582_1_5355824_5357293, NZ_CP042582_1_714560_713142, NZ_CP042582_1_716219_714801, NZ_CP042582_1_722173_720722, NZ_CP042582_1_957143_958567, NZ_CP042582_1_1991479_1992948, NZ_CP042582_1_2965782_2967065, NZ_CP042582_1_3361473_3360076, NZ_CP042582_1_4032050_4030602, NZ_CP042582_1_5118414_5119880, NZ_CP042582_1_722167_720719, NZ_CP042582_1_957101_958552, NZ_CP042582_1_1403109_1404215, NZ_CP042582_1_2965602_2967047, NZ_CP042582_1_4538686_4539510, NZ_CP042582_1_4682220_4681402, NZ_CP042582_1_3287269_3285674, NZ_CP042582_1_129505_130629, NZ_CP042582_1_1914783_1915382, NZ_CP042582_1_4184421_4183693, NZ_CP042582_1_1991488_1992942, NZ_CP042582_1_5062143_5063585, NZ_CP042582_1_722218_720725, NZ_CP042582_1_2965629_2967080, NZ_CP042582_1_4032008_4030599, NZ_CP042582_1_4664108_4662582, NZ_CP042582_1_5321901_5320552, NZ_CP042582_1_722155_720719, NZ_CP042582_1_1089414_1090832, NZ_CP042582_1_2425892_2427355, NZ_CP042582_1_4664084_4662636